UMP biosynthesis via salvage pathway in Velazquezella soli

Class: Pyrimidine metabolism. Proteins placed by automatic annotation (unreviewed entries).

Sub-pathway: UMP from uracil
Step 1 of 1: uracil phosphoribosyltransferase (EC 2.4.2.9). Genes: upp (F4695_001394, A0A7X0JJN7)
  UMP + diphosphate = 5-phospho-alpha-D-ribose 1-diphosphate + uracil [RHEA:13017]
